Organism: Sus scrofa
Source: Rat Genome Database Pathway Ontology annotations
Evidence codes: ISO sequence orthology

Genes annotated directly: ISO from SMPDB (6):
BPNT1, CHST11, PAPSS2, SULT1E1, SULT2B1, SUOX

Pathway: sulfite oxidase deficiency pathway
An autosomal recessive inherited condition resulting from alteration in sulfur metabolism. It exhibits severe neurological symptoms in the neonatal period and is possibly fatal.
Identifier: PW:0001647
Synonyms: isolated sulfite oxidase deficiency pathway; sulfocysteinuria pathway
Parent terms: is a inborn error of amino acid metabolism pathway
